Adenosylcobalamin biosynthesis in Thermaerobacillus caldiproteolyticus

Class: Cofactor biosynthesis. Proteins placed by automatic annotation (unreviewed entries).

Sub-pathway: cob(II)yrinate a,c-diamide from sirohydrochlorin (anaerobic route)
Step 6 of 10: cobalt-precorrin-5B (C(1))-methyltransferase (EC 2.1.1.195). Genes: cbiD (HNR31_002706, A0A7V9Z8B4)
  Co-precorrin-5B + S-adenosyl-L-methionine = Co-precorrin-6A + S-adenosyl-L-homocysteine [RHEA:26285]
Step 10 of 10: cobyrinate a,c-diamide synthase (glutamine-hydrolyzing) (EC 6.3.5.11). Genes: cbiA (HNR31_002701, A0A7V9Z8A4)
  cob(II)yrinate + 2 L-glutamine + 2 ATP + 2 H2O = cob(II)yrinate a,c diamide + 2 L-glutamate + 2 ADP + 2 phosphate + 2 H(+) [RHEA:26289]

Sub-pathway: adenosylcobalamin from cob(II)yrinate a,c-diamide
Step 2 of 7: corrinoid adenosyltransferase (EC 2.5.1.17). Genes: HNR31_000017 (A0A7W0BX67)
  2 cob(II)alamin + reduced [electron-transfer flavoprotein] + 2 ATP = 2 adenosylcob(III)alamin + 2 triphosphate + oxidized [electron-transfer flavoprotein] + 3 H(+) [RHEA:28671]
  2 cob(II)yrinate a,c diamide + reduced [electron-transfer flavoprotein] + 2 ATP = 2 adenosylcob(III)yrinate a,c-diamide + 2 triphosphate + oxidized [electron-transfer flavoprotein] + 3 H(+) [RHEA:11528]
Step 5 of 7: adenosylcobinamide-phosphate guanylyltransferase (EC 2.7.7.62); adenosylcobinamide kinase (EC 2.7.1.156). Genes: HNR31_000021 (A0A7V9Z3A9)
  adenosylcob(III)inamide phosphate + GTP + H(+) = adenosylcob(III)inamide-GDP + diphosphate [RHEA:22712]
  adenosylcob(III)inamide + GTP = adenosylcob(III)inamide phosphate + GDP + H(+) [RHEA:15765]
  adenosylcob(III)inamide + ATP = adenosylcob(III)inamide phosphate + ADP + H(+) [RHEA:15769]
Step 7 of 7: adenosylcobinamide-GDP ribazoletransferase (EC 2.7.8.26). Genes: cobS (HNR31_000020, A0A7V9Z3E7)
  alpha-ribazole + adenosylcob(III)inamide-GDP = adenosylcob(III)alamin + GMP + H(+) [RHEA:16049]
  alpha-ribazole 5'-phosphate + adenosylcob(III)inamide-GDP = adenosylcob(III)alamin 5'-phosphate + GMP + H(+) [RHEA:23560]

Not placed at a step:
Member: threonine-phosphate decarboxylase (EC 4.1.1.81). Genes: HNR31_000022 (A0A7V9Z3I7)
  O-phospho-L-threonine + H(+) = (R)-1-aminopropan-2-yl phosphate + CO2 [RHEA:11492]
Other members. Genes: cobD (HNR31_000023, A0A7V9Z3E2), HNR31_002707 (A0A7V9Z8B3), HNR31_002708 (A0A7V9Z8D3), HNR31_002703 (A0A7V9Z8F8), HNR31_002704 (A0A7V9Z8G7), HNR31_002705 (A0A7V9Z8H4), HNR31_000018 (A0A7W0BYC0), HNR31_002710 (A0A7W0BYP3), cbiM (HNR31_002714, A0A7W0BZS5), cobQ (HNR31_002700, A0A7W0C0N8), cbiN (HNR31_002713, A0A7W0C0U6)
